Pathway: Pinene, camphor and geraniol degradation - Xanthobacter dioxanivorans
KEGG pathway xdi00907
Organism: Xanthobacter dioxanivorans (Prokaryotes > Bacteria > Alphaproteobacteria > Xanthobacter)
The steps and any description are KEGG's general ones. This genome's genes are matched to them by orthology.
Class: Metabolism > Metabolism of terpenoids and polyketides

## Reactions
* 3-Hydroxy-3-(4-methylpent-3-en-1-yl)glutaryl-CoA => 7-Methyl-3-oxo-6-octenoyl-CoA. 3-Hydroxy-3-(4-methylpent-3-en-1-yl)glutaryl-CoA <=> 7-Methyl-3-oxo-6-octenoyl-CoA + Acetate (R08090, EC 4.1.3.4). Catalysed by hydroxymethylglutaryl-CoA lyase: EZH22_00240, EZH22_07275, EZH22_10230, EZH22_28650.
* 7-Methyl-3-oxo-6-octenoyl-CoA => 5-Methylhex-4-enoyl-CoA. 7-Methyl-3-oxo-6-octenoyl-CoA + CoA <=> 5-Methylhex-4-enoyl-CoA + Acetyl-CoA (R08091, EC 2.3.1.16). Catalysed by acetyl-CoA acyltransferase: EZH22_18540.
* (2E)-5-Methylhexa-2,4-dienoyl-CoA => 3-Hydroxy-5-methylhex-4-enoyl-CoA. (2E)-5-Methylhexa-2,4-dienoyl-CoA + H2O <=> 3-Hydroxy-5-methylhex-4-enoyl-CoA (R08093, EC 4.2.1.17). Catalysed by enoyl-CoA hydratase: EZH22_10815; 3-hydroxyacyl-CoA dehydrogenase / enoyl-CoA hydratase / 3-hydroxybutyryl-CoA epimerase: EZH22_12390.
* 3-Hydroxy-5-methylhex-4-enoyl-CoA => 5-Methyl-3-oxo-4-hexenoyl-CoA. 3-Hydroxy-5-methylhex-4-enoyl-CoA + NAD+ <=> 5-Methyl-3-oxo-4-hexenoyl-CoA + NADH + H+ (R08094, EC 1.1.1.35). Catalysed by 3-hydroxyacyl-CoA dehydrogenase / enoyl-CoA hydratase / 3-hydroxybutyryl-CoA epimerase: EZH22_12390.
* 5-Methyl-3-oxo-4-hexenoyl-CoA => 3-Methylcrotonyl-CoA. 5-Methyl-3-oxo-4-hexenoyl-CoA + CoA <=> 3-Methylcrotonyl-CoA + Acetyl-CoA (R08095, EC 2.3.1.16). Catalysed by acetyl-CoA acyltransferase: EZH22_18540.
* cis-2-Methyl-5-isopropylhexa-2,5-dienoyl-CoA => 3-Hydroxy-2,6-dimethyl-5-methylene-heptanoyl-CoA. cis-2-Methyl-5-isopropylhexa-2,5-dienoyl-CoA + H2O <=> 3-Hydroxy-2,6-dimethyl-5-methylene-heptanoyl-CoA (R06411, EC 4.2.1.17). Catalysed by enoyl-CoA hydratase: EZH22_10815; 3-hydroxyacyl-CoA dehydrogenase / enoyl-CoA hydratase / 3-hydroxybutyryl-CoA epimerase: EZH22_12390.
* trans-2-Methyl-5-isopropylhexa-2,5-dienoyl-CoA => 3-Hydroxy-2,6-dimethyl-5-methylene-heptanoyl-CoA. trans-2-Methyl-5-isopropylhexa-2,5-dienoyl-CoA + H2O <=> 3-Hydroxy-2,6-dimethyl-5-methylene-heptanoyl-CoA (R06412, EC 4.2.1.17). Catalysed by enoyl-CoA hydratase: EZH22_10815; 3-hydroxyacyl-CoA dehydrogenase / enoyl-CoA hydratase / 3-hydroxybutyryl-CoA epimerase: EZH22_12390.
